Mannheimia granulomatis BJ1680.3
================================

Carbohydrate-active enzymes of this genome, by CAZy family (locus or protein name [GenBank protein]).
Taxonomy ID: 85402
Lineage: cellular organisms; Bacteria; Pseudomonadati; Pseudomonadota; Gammaproteobacteria; Pasteurellales; Pasteurellaceae; Mannheimia
Glycoside Hydrolases (GH) in 18 proteins; GlycosylTransferases (GT) in 35 proteins; Carbohydrate Esterases (CE) in 2 proteins; Carbohydrate-Binding Modules (CBM) in 6 proteins

GH1
  A6B39_09320 [QLB15636.1]
GH2
  A6B39_00165 [QLB15977.1]
GH3
  A6B39_02420 [QLB14383.1]
GH23
  A6B39_03615 [QLB14602.1]
  A6B39_01375 [QLB14191.1]
  A6B39_10240 [QLB15801.1]
  A6B39_10650 [QLB15875.1]
GH24
  A6B39_05300 [QLB14912.1]
GH31
  A6B39_00335 [QLB14003.1]
GH32
  A6B39_08600 [QLB15504.1]
GH33
  A6B39_04975 [QLB14853.1]
GH77
  A6B39_02170 [QLB14335.1]
GH102
  A6B39_05855 [QLB15008.1]
GH103
  A6B39_03650 [QLB14608.1]
GH108
  A6B39_00545 [QLB14041.1]
GHnc
  A6B39_00085 [QLB13959.1]
GT2
  A6B39_09870 (fragment) [QLB15731.1]
  A6B39_06675 [QLB15158.1]
  A6B39_05890 [QLB15015.1]
  A6B39_09865 (fragment) [QLB15730.1]
  A6B39_06680 [QLB15159.1]
  A6B39_08375 [QLB16058.1]
  A6B39_08365 [QLB15462.1]
  A6B39_00055 [QLB13954.1]
  A6B39_08385 [QLB15465.1]
GT4
  A6B39_02845 [QLB14462.1]
GT5
  A6B39_06000 [QLB15036.1]
GT8
  A6B39_03245 [QLB14537.1]
GT9
  A6B39_02860 [QLB14465.1]
  A6B39_00945 [QLB14117.1]
  A6B39_06880 [QLB15198.1]
  A6B39_05885 [QLB15014.1]
  A6B39_00950 [QLB15982.1]
GT19
  A6B39_08575 [QLB15499.1]
GT25
  A6B39_02850 [QLB14463.1]
  A6B39_06690 [QLB15161.1]
GT28
  A6B39_01305 [QLB14182.1]
GT30
  A6B39_02315 [QLB14363.1]
GT32
  A6B39_09345 [QLB15641.1]
GT35
  A6B39_02175 [QLB14336.1]
  A6B39_05995 [QLB15035.1]
GT41
  A6B39_10325 [QLB15814.1]
GT51
  A6B39_08895 [QLB15560.1]
  A6B39_01915 [QLB14290.1]
  A6B39_04950 [QLB14848.1]
GT52
  A6B39_06695 [QLB15162.1]
GT111
  A6B39_08360 [QLB15461.1]
GT119
  A6B39_01300 [QLB14181.1]
  A6B39_09710 [QLB15709.1]
GT121
  A6B39_08345 [QLB15458.1]
GT129
  A6B39_06685 [QLB15160.1]
CE9
  A6B39_08075 [QLB15408.1]
CE11
  A6B39_01335 [QLB14188.1]
CBM48+GH13
  A6B39_06015 [QLB15038.1]
  A6B39_06010 [QLB16038.1]
CBM50
  A6B39_01205 [QLB14163.1]
  A6B39_00880 [QLB14105.1]
  A6B39_00870 [QLB14103.1]
  A6B39_02335 [QLB14367.1]